UMP biosynthesis via de novo pathway in Enteractinococcus helveticum

Class: Pyrimidine metabolism. Proteins placed by automatic annotation (unreviewed entries).

Sub-pathway: (S)-dihydroorotate from bicarbonate
Step 1 of 3: carbamoyl-phosphate synthase (glutamine-hydrolyzing) (EC 6.3.5.5); carbamoyl-phosphate synthase (ammonia) (EC 6.3.4.16). Genes: carB (A6F49_10610, A0A1B7LZN8)
  hydrogencarbonate + L-glutamine + 2 ATP + H2O = carbamoyl phosphate + L-glutamate + 2 ADP + phosphate + 2 H(+) [RHEA:18633]
  hydrogencarbonate + NH4(+) + 2 ATP = carbamoyl phosphate + 2 ADP + phosphate + 2 H(+) [RHEA:18029]
Step 2 of 3: aspartate carbamoyltransferase (EC 2.1.3.2). Genes: pyrB (A6F49_10590, A0A1B7LZJ5)
  carbamoyl phosphate + L-aspartate = N-carbamoyl-L-aspartate + phosphate + H(+) [RHEA:20013]
Step 3 of 3: dihydroorotase (EC 3.5.2.3). Genes: pyrC (A6F49_10595, A0A1B7LZG3)
  (S)-dihydroorotate + H2O = N-carbamoyl-L-aspartate + H(+) [RHEA:24296]

Sub-pathway: orotate from (S)-dihydroorotate (quinone route)
Step 1 of 1: dihydroorotate dehydrogenase (quinone) (EC 1.3.5.2). Genes: pyrD (A6F49_10790, A0A1B7LZP8)
  (S)-dihydroorotate + a quinone = orotate + a quinol [RHEA:30187]

Sub-pathway: UMP from orotate
Step 1 of 2: orotate phosphoribosyltransferase (EC 2.4.2.10). Genes: pyrE (A6F49_04415, A0A1B7M2V0)
  orotidine 5'-phosphate + diphosphate = orotate + 5-phospho-alpha-D-ribose 1-diphosphate [RHEA:10380]
Step 2 of 2: orotidine-5'-phosphate decarboxylase (EC 4.1.1.23). Genes: pyrF (A6F49_10615, A0A1B7LZK5)
  orotidine 5'-phosphate + H(+) = UMP + CO2 [RHEA:11596]
